One subsystem of Path2Models BMID000000141470, a genome-scale metabolic model of Gibberella zeae (strain PH-1 / ATCC MYA-4620 / FGSC 9075 / NRRL 31084): 2 reactions and 2 genes.
The model assigns no subsystems; reactions are grouped by the KEGG pathway of their KEGG reaction, so a group may be only a fragment of its pathway. Arrows are two-way because the pipeline did not curate directions.

reaction | equation | compartment | EC | gene rule | PMID
cephalosporin C:oxygen oxidoreductase (deaminating) | NH4(+) + hydrogen peroxide + (7R)-7-(5-carboxy-5-oxopentanamido)cephalosporanate(2-) <-> cephalosporin C(1-) + H2O + dioxygen | intracellular | 1.4.3.3 | FG09652_1 | -
Acyl-CoA:isopenicillin N N-acyltransferase | CoA + L-2-aminoadipate + penicillin <-> isopenicillin N(1-) + H2O + acyl-CoA | intracellular | 2.3.1.164 | FG02453_1 | -

Subsystem: Penicillin and cephalosporin biosynthesis